Riboflavin biosynthesis in Actinopolyspora xinjiangensis

Class: Cofactor biosynthesis. Proteins placed by automatic annotation (unreviewed entries).

Sub-pathway: 2-hydroxy-3-oxobutyl phosphate from D-ribulose 5-phosphate
Step 1 of 1: 3,4-dihydroxy-2-butanone-4-phosphate synthase (EC 4.1.99.12); GTP cyclohydrolase II (EC 3.5.4.25). Genes: ribBA (SAMN04487905_11217, A0A1H0WF81)
  D-ribulose 5-phosphate = (2S)-2-hydroxy-3-oxobutyl phosphate + formate + H(+) [RHEA:18457]
  GTP + 4 H2O = 2,5-diamino-6-hydroxy-4-(5-phosphoribosylamino)-pyrimidine + formate + 2 phosphate + 3 H(+) [RHEA:23704]

Sub-pathway: 5-amino-6-(D-ribitylamino)uracil from GTP
Step 2 of 4: diaminohydroxyphosphoribosylaminopyrimidine deaminase (EC 3.5.4.26); 5-amino-6-(5-phosphoribosylamino)uracil reductase (EC 1.1.1.193). Genes: SAMN04487905_11215 (A0A1H0WFE2)
  2,5-diamino-6-hydroxy-4-(5-phosphoribosylamino)-pyrimidine + H2O + H(+) = 5-amino-6-(5-phospho-D-ribosylamino)uracil + NH4(+) [RHEA:21868]
  5-amino-6-(5-phospho-D-ribitylamino)uracil + NADP(+) = 5-amino-6-(5-phospho-D-ribosylamino)uracil + NADPH + H(+) [RHEA:17845]

Sub-pathway: riboflavin from 2-hydroxy-3-oxobutyl phosphate and 5-amino-6-(D-ribitylamino)uracil
Step 1 of 2: 6,7-dimethyl-8-ribityllumazine synthase (EC 2.5.1.78). Genes: ribH (SAMN04487905_11218, A0A1H0WFT3)
  (2S)-2-hydroxy-3-oxobutyl phosphate + 5-amino-6-(D-ribitylamino)uracil = 6,7-dimethyl-8-(1-D-ribityl)lumazine + phosphate + 2 H2O + H(+) [RHEA:26152]

Not placed at a step:
Other members. Genes: SAMN04487905_10341 (A0A1H0RF55)
